Gluconeogenesis in Sharpea porci

Class: Carbohydrate biosynthesis. Proteins placed by automatic annotation (unreviewed entries).

Member: fructose-bisphosphatase (EC 3.1.3.11). Genes: fbp (FYJ79_11305, A0A844FWY0)
  beta-D-fructose 1,6-bisphosphate + H2O = beta-D-fructose 6-phosphate + phosphate [RHEA:11064]
Member: glucose-6-phosphate isomerase (EC 5.3.1.9). Genes: pgi (FYJ79_10650, A0A844FVP2)
  alpha-D-glucose 6-phosphate = beta-D-fructose 6-phosphate [RHEA:11816]
Member: triose-phosphate isomerase (EC 5.3.1.1). Genes: tpiA (FYJ79_06230, A0A844FUZ3)
  D-glyceraldehyde 3-phosphate = dihydroxyacetone phosphate [RHEA:18585]
Member: phosphoenolpyruvate carboxykinase (ATP) (EC 4.1.1.49). Genes: pckA (FYJ79_05895, A0A844FSZ9)
  oxaloacetate + ATP = phosphoenolpyruvate + ADP + CO2 [RHEA:18617]
